Lipoprotein biosynthesis (diacylglyceryl transfer) in Trinickia caryophylli

Class: Protein modification. Proteins placed by automatic annotation (unreviewed entries).

Member: phosphatidylglycerol--prolipoprotein diacylglyceryl transferase (EC 2.5.1.145). Genes: lgt (SAMN06295900_11911, A0A1X7GZ41)
  L-cysteinyl-[prolipoprotein] + a 1,2-diacyl-sn-glycero-3-phospho-(1'-sn-glycerol) = an S-1,2-diacyl-sn-glyceryl-L-cysteinyl-[prolipoprotein] + sn-glycerol 1-phosphate + H(+) [RHEA:56712]
